A KEGG organism pathway
Organism: Micromonospora robiginosa (Prokaryotes > Bacteria > Actinomycetota > Micromonospora)
Projected from a reference pathway through KEGG orthologs, so not all of it need apply to this organism.

Reactions:
- Malonyl-CoA + Malonamoyl-[acyl-carrier protein] => 18-Carbamoyl-3,5,7,9,11,13,15,17-octaoxooctadecanoyl-[acp]. Malonamoyl-[acyl-carrier protein] + 8 Malonyl-CoA <=> 18-Carbamoyl-3,5,7,9,11,13,15,17-octaoxooctadecanoyl-[acp] + 8 CO2 + 8 CoA (R11516, EC 2.3.1.260). Catalysed by minimal PKS ketosynthase (KS/KS alpha): H1D33_25700; minimal PKS chain-length factor (CLF/KS beta): H1D33_23035, H1D33_25695; minimal PKS acyl carrier protein: H1D33_25690.
- 18-Carbamoyl-3,5,7,9,11,13,15,17-octaoxooctadecanoyl-[acp] => C-9 Reduced nonaketamide. 18-Carbamoyl-3,5,7,9,11,13,15,17-octaoxooctadecanoyl-[acp] + NADPH + H+ <=> C-9 Reduced nonaketamide + NADP+ (R06642, EC 1.1.1.-). Catalysed by ketoreductase: H1D33_25710.
- Nonaketamide monocyclic intermediate <=> Nonaketamide tricyclic intermediate (R09188). Catalysed by cyclase: H1D33_25780.

Other genes on the map:
- H1D33_25005: flavin reductase family protein [K21297; EC 1.5.1.36]

The pathway described above: Tetracycline biosynthesis - Micromonospora robiginosa
KEGG pathway mfeu00253
Class: Metabolism > Metabolism of terpenoids and polyketides

Modules complete in this genome:
- Type II polyketide backbone biosynthesis, acyl-CoA + malonyl-CoA => polyketide (M00778)
